Pathway: Benzoate degradation - Leptospirillum sp. Group II
KEGG pathway leg00362
Organism: Leptospirillum sp. Group II (Prokaryotes > Bacteria > Nitrospirota > Leptospirillum)
Genes are placed on KEGG's reference pathway by orthology. The organism may not use every step.
Class: Metabolism > Xenobiotics biodegradation and metabolism

[Reactions]
  Cyclohexane-1-carboxylate => trans-4-Hydroxycyclohexanecarboxylate. Cyclohexane-1-carboxylate + 2 Reduced ferredoxin + Oxygen + 2 H+ <=> trans-4-Hydroxycyclohexanecarboxylate + 2 Oxidized ferredoxin + H2O (R13327, EC 1.14.15.40). Catalysed by ferredoxin, 2Fe-2S: ABH19_02895, ABH19_13395.
  2-Carboxy-2,5-dihydro-5-oxofuran-2-acetate <=> 2-Oxo-2,3-dihydrofuran-5-acetate. 2-Carboxy-2,5-dihydro-5-oxofuran-2-acetate <=> 2-Oxo-2,3-dihydrofuran-5-acetate + CO2 (R03470, EC 4.1.1.44). Catalysed by 4-carboxymuconolactone decarboxylase: ABH19_09685.
